Clusters of the STRING functional association network
Organism: Cricetulus griseus
Each line gives the genes, then the name.

Cers6, Galc, Acer2, Smpd2, Asah1, Cers2, Cers1, I79_005352, Cers3, Sptlc2, I79_005787, I79_006036, Gba, Acer1, Kdsr, Smpd4, Degs2, Sptlc3, Gba2, Ugcg, Enpp7, Sphk1, Sgms1, Cers5, Sptlc1, I79_017018, CgPICR_010128, Sgms2, B4galt6, Acer3, Cerk, Sgpp2, Ormdl1, I79_023143, Smpd1, Ormdl3, Smpd3 -> Sphingolipid metabolism
Cers6, Galc, Acer2, Smpd2, Asah1, Cers2, Cers1, Cers3, Acer1, Smpd4, Degs2, Enpp7, Sphk1, Sgms1, Cers5, I79_017018, CgPICR_010128, Sgms2, Acer3, Cerk, Sgpp2, I79_023143, Smpd1, Smpd3 -> Sphingolipid metabolism
Cers6, Acer2, Smpd2, Cers3, Acer1, Smpd4, Sgms1, Cers5, CgPICR_010128, Sgms2, Cerk, Smpd1, Smpd3 -> Sphingolipid metabolism
Cers6, Acer2, Cers3, Acer1, Sgms1, Cers5, CgPICR_010128, Cerk -> Ceramidase, and Sphingosine N-acyltransferase activity
Smpd2, Smpd4, Sgms2, Smpd1, Smpd3 -> Sphingomyelin catabolic process
Asah1, Cers2, Sphk1, Acer3, Sgpp2 -> Ceramidase activity, and dihydrosphingosine-1-phosphate phosphatase activity
Sptlc2, Kdsr, Sptlc3, Sptlc1, Ormdl3 -> Serine C-palmitoyltransferase complex
S1pr5, Gpr183, S1pr3, S1pr4, I79_016465, S1pr1 -> Sphingosine 1-phosphate receptor, and ApoM domain
H671_xg20088, I79_009385, I79_015832, I79_018543, I79_020487, Ccdc127 -> Mixed, incl. Family 104, and Threonine catabolism
Pnpla8, Nipal4, I79_011815, Asprv1, Pnpla1, I79_016601 -> Mixed, incl. Omega-hydroxyceramide biosynthetic process, and Aspartyl protease
Pcsk9, I79_001015, Abca1, Abcg8, I79_002139, I79_003342, Apob, Mbtps2, Sparc, Insig2, Lpl, Pltp, I79_010155, CETP, I79_010660, Scap, Lcat, Abcg1, Npc1l1, Apoe, Apoc2, I79_013136, Apof, I79_014078, Pon1, Apoa2, Apom, I79_017476, I79_017477, Vwa1, I79_018733, Angptl4, Ldlrap1, Apoa1, Apoc3, CgPICR_005982, Apoa5, Npc2, I79_021093, H671_3g10030, I79_024392, I79_025297, LDLR, MBTPS1 -> Plasma lipoprotein particle, and Cellular response to sterol depletion
Pcsk9, I79_001015, Abca1, Abcg8, I79_003342, Apob, Mbtps2, Insig2, Lpl, Pltp, I79_010155, CETP, Scap, Lcat, Abcg1, Npc1l1, Apoe, Apoc2, Apof, I79_014078, Pon1, Apoa2, Apom, I79_017476, I79_017477, I79_018733, Angptl4, Ldlrap1, Apoa1, Apoc3, CgPICR_005982, Apoa5, Npc2, I79_021093, H671_3g10030, I79_024392, I79_025297, LDLR, MBTPS1 -> Plasma lipoprotein particle, and Cellular response to sterol depletion
Pcsk9, I79_001015, Abca1, I79_003342, Apob, Lpl, Pltp, CETP, Lcat, Abcg1, Apoe, Apoc2, Apof, Pon1, Apoa2, Apom, I79_018733, Angptl4, Ldlrap1, Apoa1, Apoc3, CgPICR_005982, Apoa5, I79_025297, LDLR -> Plasma lipoprotein particle, and Phosphatidylcholine floppase activity
Abca1, I79_003342, Apob, Pltp, CETP, Lcat, Abcg1, Apoe, Apoc2, Apof, Pon1, Apoa2, Apom, Apoa1, Apoc3, CgPICR_005982, Apoa5 -> High-density lipoprotein particle
Abca1, I79_003342, Apob, CETP, Lcat, Apoe, Apoc2, Apoa2, Apoa1, Apoc3, CgPICR_005982, Apoa5 -> Chylomicron remodeling, and Regulation of high-density lipoprotein particle assembly
Apoc2, Apoa2, Apoc3, CgPICR_005982, Apoa5 -> Chylomicron remodeling
Pcsk9, I79_001015, Ldlrap1, I79_025297, LDLR -> Very-low-density lipoprotein particle receptor activity, and PCSK9-AnxA2 complex
Abcg8, Mbtps2, Insig2, I79_010155, Scap, Npc1l1, I79_014078, Npc2, I79_021093, H671_3g10030, MBTPS1 -> Cellular response to sterol depletion, and CREB3 factors activate genes
Mbtps2, I79_010155, Scap, I79_021093, H671_3g10030, MBTPS1 -> SREBP signaling pathway, and CREB3 factors activate genes
Abcg8, Insig2, Npc1l1, I79_014078, Npc2 -> Niemann-Pick C1 N terminus, and Insulin-induced protein family
I79_002139, Sparc, I79_010660, I79_013136, Vwa1 -> Scavenging by Class H Receptors, and LDL remodeling
I79_001239, Lrpap1, Gpr6, I79_003225, I79_003637, I79_009834, Lpo, Clu, Slc22a17, Ltf, Lrp1, Ankra2, Mesd, I79_020923, Lcn2, I79_022918, I79_024722 -> Mixed, incl. LDLR class B repeat, and Transferrin
I79_001239, I79_003637, I79_009834, Clu, Ltf, Ankra2 -> Mixed, incl. Transport of RCbl within the body, and Transferrin
Lrpap1, Gpr6, Lrp1, Mesd, I79_020923, I79_022918, I79_024722 -> Low-density lipoprotein particle receptor activity, and Amyloid-beta clearance by transcytosis
Ctdnep1, Tagln3, Crabp1, Fabp3, Bco2, Tm6sf2, Plvap, Nr2f6, Nebulette, I79_006938, Rbp4, I79_007629, Plin4, I79_008173, Plin3, Fabp6, I79_008965, H671_6g15483, Fabp1, Fabp7, Prxl2a, I79_015402, Scarb1, H671_1g1119, I79_016908, Cald1, Fitm2, I79_018289, Fabp12, Fabp4, Fabp5, Ttr, Fabp2, I79_020013, Plac8, I79_021176, Mfge8, I79_021824, Sult4a1, Hsd17b13, I79_023496, I79_023498, I79_024197, Plin2, Isx, I79_024850 -> Mixed, incl. Triglyceride catabolism, and Lipid droplet organization
Ctdnep1, Tagln3, Bco2, Tm6sf2, Nebulette, I79_006938, I79_007629, Plin4, I79_008173, Plin3, H671_6g15483, I79_015402, Scarb1, I79_016908, Cald1, Fitm2, I79_021176, Mfge8, I79_021824, Sult4a1, Hsd17b13, I79_023496, I79_023498, I79_024197, Plin2, Isx, I79_024850 -> Mixed, incl. Perilipin, and Triglyceride metabolism
Ctdnep1, I79_006938, I79_007629, Plin4, I79_008173, Plin3, I79_015402, I79_016908, Fitm2, I79_021176, I79_021824, Sult4a1, I79_023498, Plin2 -> Mixed, incl. Perilipin, and LIPIN family
I79_006938, Plin4, Plin3, I79_016908, I79_021176, Plin2 -> Perilipin, and Hormone-sensitive lipase activity
Ctdnep1, I79_007629, I79_015402, Fitm2, I79_021824 -> LIPIN family, and Fat storage-inducing transmembrane protein
Tagln3, Nebulette, Cald1, Mfge8, I79_024197 -> Caldesmon, and Phosphatidylethanolamine binding
Crabp1, Fabp3, Plvap, Nr2f6, Rbp4, Fabp6, I79_008965, Fabp1, Fabp7, Prxl2a, H671_1g1119, I79_018289, Fabp12, Fabp4, Fabp5, Ttr, Fabp2, I79_020013 -> Intracellular lipid binding protein, and Retinol transmembrane transporter activity
Fabp3, Plvap, Nr2f6, Fabp6, Fabp1, Fabp7, Prxl2a, H671_1g1119, Fabp12, Fabp4, Fabp5, Fabp2, I79_020013 -> Intracellular lipid binding protein, and Peroxiredoxin-like 2A/B/C
Fabp3, Fabp6, Fabp1, Fabp5, Fabp2, I79_020013 -> Cytosolic fatty-acid binding
Crabp1, Rbp4, I79_008965, I79_018289, Ttr -> Retinol transmembrane transporter activity, and Transthyretin
I79_000331, Mrps22, I79_000842, Mrps7, Mrpl51, Chchd1, Mrps14, Mrps5, Mrps23, Mrps30, Mrps21, I79_004780, Mrpl34, Mrpl10, I79_005693, Mrpl4, Mrpl57, Mrps15, Mrps34, Mrpl28, Dap3, Mrpl14, CgPICR_014727, Gadd45gip1, Mrpl40, Mrps33, H671_1g2830, I79_010134, Mrps27, Mrps12, Mrpl35, I79_011846, Atp5pf, I79_013161, Mrps10, Mrpl2, Tp53i13, Mrpl54, Mrpl15, Mrpl38, Mrps35, Mrps17, Mrps16, Aurkaip1, Mrpl23, Mrpl41, Mrpl30, Mrpl48, Mrps11, Mrpl46, Mrpl44, Mrpl49, I79_023897, Mrps18a, Mrps2, Ppp1r26, I79_024958, Mrps18c, I79_025957 -> Mitochondrial translation elongation
Lyplal1, I79_000900, Abhd13, Fam135a, Daglb, I79_001652, Rbbp9, Abhd1, Abhd8, I79_006116, I79_006703, Spata25, I79_006821, Cnrip1, Abhd17a, Abhd6, Mfap3, Abhd16b, Baat, I79_010989, I79_011688, I79_011940, Abhd18, I79_012070, I79_012300, I79_012301, I79_012303, I79_013238, Abhd4, I79_014177, Irak1bp1, Csad, I79_015312, Alx4, Napepld, Abhd16a, Golga1, Kiaa0895l, I79_016823, Serhl2, Slc27a5, Slc38a7, Aamdc, Gad2, Acot9, Abhd17c, Abhd17b, Gde1, Naaa, Them5, Dagla, Acot7, I79_024420, I79_024723, Abhd11, I79_025397 -> Mixed, incl. Thiolester hydrolase activity, and Arachidonate production from DAG
Lyplal1, I79_000900, Abhd13, Fam135a, Daglb, I79_001652, Rbbp9, Abhd1, Abhd8, I79_006116, I79_006703, Cnrip1, Abhd17a, Abhd6, Mfap3, Abhd16b, Abhd18, I79_012070, I79_013238, Abhd4, Napepld, Abhd16a, Golga1, Kiaa0895l, I79_016823, Serhl2, Abhd17c, Abhd17b, Gde1, Naaa, Dagla, I79_024723, Abhd11 -> Mixed, incl. Palmitoyl hydrolase activity, and Arachidonate production from DAG
Lyplal1, I79_000900, Rbbp9, Abhd1, Abhd8, I79_006116, I79_006703, Abhd17a, Abhd6, Abhd16b, Abhd18, I79_012070, Abhd16a, Abhd17c, Abhd17b, I79_024723, Abhd11 -> Palmitoyl hydrolase activity, and Epoxide hydrolase-like
Abhd1, Abhd8, I79_006116, I79_006703, Abhd6, Abhd16b, Abhd18, I79_012070, Abhd16a, I79_024723, Abhd11 -> Monoacylglycerol catabolic process, and Phospholipase/Carboxylesterase
Abhd1, I79_006116, Abhd6, Abhd16a, Abhd11 -> Monoacylglycerol catabolic process, and AB hydrolase 4 family
